Lipoprotein biosynthesis (diacylglyceryl transfer) in Streptomyces liliifuscus

Class: Protein modification. Proteins placed by automatic annotation (unreviewed entries).

Member: phosphatidylglycerol--prolipoprotein diacylglyceryl transferase (EC 2.5.1.145). Genes: lgt (JEQ17_34310, A0A7T7L048)
  L-cysteinyl-[prolipoprotein] + a 1,2-diacyl-sn-glycero-3-phospho-(1'-sn-glycerol) = an S-1,2-diacyl-sn-glyceryl-L-cysteinyl-[prolipoprotein] + sn-glycerol 1-phosphate + H(+) [RHEA:56712]
